Organism: Xenopus tropicalis

Inferred computationally, by protein orthology, from the curated human pathway; names of forms and residue numbers follow that pathway's proteins.

Steps, following the curated links (steps without a link are placed after those that make their inputs):

Reaction 1: SPAM1 randomly cleaves HA
HA [extracellular region] -> (HA)50 [plasma membrane] + HA [extracellular region]
Enzyme or catalyst: SPAM1 [plasma membrane], hyalurononglucosaminidase activity (EC 3.2.1.35)
Evidence (PubMed): 11731269, 8282124
Follows, from another pathway: HAS1,2,3 mediate the polymerization and export of HA

Reaction 2: HYAL1 hydrolyses (HA)50
25 H2O + (HA)50 -> 25 (HA)2
Compartment: lysosomal lumen
Enzyme or catalyst: HYAL1, hyalurononglucosaminidase activity (EC 3.2.1.35)
Evidence (PubMed): 16104017
Next: step 3

Reaction 3: GUSB tetramer hydrolyses (HA)2
H2O + (HA)2 -> GlcNAc-GlcA-GlcNAc + GlcA
Compartment: lysosomal lumen
Enzyme or catalyst: GUSB tetramer, beta-glucuronidase activity (EC 3.2.1.31)
Where:
  GlcA = D-glucuronic acid
  GUSB tetramer = complex of 4 GUSB
Evidence (PubMed): 3468507, 11568288
Next: step 4, step 6

Reaction 4: HEXB cleaves the terminal GlcNAc from small HA fragments
H2O + GlcNAc-GlcA-GlcNAc -> GlcNAc + GlcA-β1,3-GlcNAc
Compartment: lysosomal lumen
Enzyme or catalyst: bHEXB, beta-N-acetylhexosaminidase activity (EC 3.2.1.52)
Where:
  GlcNAc = aldehydo-N-acetyl-D-glucosamine
  GlcA-β1,3-GlcNAc = beta-D-GlcpA-(1->3)-D-GlcpNAc
  bHEXB = complex of 2 HEXB dimer
  HEXB dimer = complex of 2 Mature HEXB
  Mature HEXB = complex of HEXB(50-107) {L-cystine (cross-link) at 93}, HEXB(122-311) {L-cystine (cross-link) at 137, L-cystine (cross-link) at 309}, HEXB(316-556) {L-cystine (cross-link) at 360}
Evidence (PubMed): 2971395
Next: step 5

Reaction 5: GUSB tetramer hydrolyzes GlcA-β1,3-GlcNAc
H2O + GlcA-β1,3-GlcNAc -> GlcA + GlcNAc
Compartment: lysosomal lumen
Enzyme or catalyst: GUSB tetramer, beta-glucuronidase activity (EC 3.2.1.31)
Evidence (PubMed): 3468507, 11568288
Next: step 6

Reaction 6: SLC17A5 exports GlcA from the lysosome to the cytosol
H+ [lysosomal lumen] + GlcA [lysosomal lumen] -> GlcA [cytosol] + H+ [cytosol]
Enzyme or catalyst: slc17a5 [lysosomal membrane], glucuronate transmembrane transporter activity
Evidence (PubMed): 15503855, 14514708, 15510212

Genes (5): gusb, hexb, hyal1, slc17a5, spam1

Name of the pathway: Hyaluronan degradation
Reactome R-XTR-2160916; GO: hyaluronan catabolic process (GO:0030214)

Part of: Hyaluronan metabolism

Evidence (PubMed): 9839614, 14514708, 22216413, 37953485